Organism: Brassica napus
Source: MapMan bin assignment (PLAZA 5.0)

4-epimerase (12):
A01p12150, A05p10820, A06p47150, A08p14910, A09p21150, A09p35790, C01p14470, C03p82990, C04p13920, C05p29680, C07p27330, C09p26970

Salvage (6):
A01p21500, A08p23110, A09p58030, A10p13290, C01p26840, C09p47190

Mutase (22):
A03p32850 A02p03610 C03p08350 C03p39980 A05p45110 C09p61470 A03p27860 A03p36300 A10p23330 A03p36290 A10p22680 A02p03150 BNapus_Darmor_BZH_scaffold_208p00210 C03p43930 C09p60650 C03p33630 C05p58990 C02p07880 A03p07280 A03p07820 C09p75610 A05p39950

MapMan bin: Carbohydrate metabolism > nucleotide sugar biosynthesis > UDP-L-arabinose biosynthesis
Identifier: 3.13.7
Parent bin: Carbohydrate metabolism > nucleotide sugar biosynthesis
Child terms with annotated genes: Carbohydrate metabolism > nucleotide sugar biosynthesis > UDP-L-arabinose biosynthesis > UDP-D-xylose 4-epimerase (12); Carbohydrate metabolism > nucleotide sugar biosynthesis > UDP-L-arabinose biosynthesis > salvage biosynthesis (6); Carbohydrate metabolism > nucleotide sugar biosynthesis > UDP-L-arabinose biosynthesis > UDP-L-arabinose mutase (22)
